Lus10024279.g targets
Linum usitatissimum, PlantRegMap

Method: promoter motif matches that lie in conserved elements or pass the FunTFBS conservation filter

Targets with a functional binding site (FunTFBS) (57):
Lus10037371.g, Lus10013219.g, Lus10001935.g, Lus10037493.g, Lus10034694.g, Lus10041805.g, Lus10007314.g, Lus10014879.g, Lus10011797.g, Lus10001120.g, Lus10016156.g, Lus10040657.g, Lus10000829.g, Lus10035667.g, Lus10040223.g, Lus10018484.g, Lus10021180.g, Lus10021174.g, Lus10037021.g, Lus10020502.g, Lus10022319.g, Lus10028240.g, Lus10041346.g, Lus10039253.g, Lus10014259.g,
Lus10034695.g, Lus10037252.g, Lus10032912.g, Lus10028826.g, Lus10007391.g, Lus10000973.g, Lus10021623.g, Lus10002025.g, Lus10014103.g, Lus10005628.g, Lus10027881.g, Lus10028787.g, Lus10021622.g, Lus10010639.g, Lus10014061.g, Lus10028495.g, Lus10004712.g, Lus10037372.g, Lus10030441.g, Lus10041945.g, Lus10028266.g, Lus10030738.g, Lus10029622.g, Lus10033200.g, Lus10026886.g,
Lus10027839.g, Lus10041347.g, Lus10029263.g, Lus10002024.g, Lus10019659.g, Lus10004155.g, Lus10029881.g
